Organism: Cupriavidus nantongensis. Proteins placed by automatic annotation (unreviewed entries).

Sub-pathway: menaquinol from 1,4-dihydroxy-2-naphthoate
Step 2 of 2: demethylmenaquinone methyltransferase (EC 2.1.1.163); 2-methoxy-6-polyprenyl-1,4-benzoquinol methylase (EC 2.1.1.201). Genes: ubiE (A2G96_03335, A0A142JFJ2)
  a 2-demethylmenaquinol + S-adenosyl-L-methionine = a menaquinol + S-adenosyl-L-homocysteine + H(+) [RHEA:42640]
  a 2-methoxy-6-(all-trans-polyprenyl)benzene-1,4-diol + S-adenosyl-L-methionine = a 5-methoxy-2-methyl-3-(all-trans-polyprenyl)benzene-1,4-diol + S-adenosyl-L-homocysteine + H(+) [RHEA:28286]

Not placed at a step:
Member: 1,4-dihydroxy-2-naphthoyl-CoA synthase (EC 4.1.3.36). Genes: menB (A2G96_25140, A0A142JSN6)
  2-succinylbenzoyl-CoA + H(+) = 1,4-dihydroxy-2-naphthoyl-CoA + H2O [RHEA:26562]

Pathway: menaquinone biosynthesis (quinol/quinone metabolism) in Cupriavidus nantongensis.
